Type IV secretion system in Halostagnicola larsenii XH-48

Genome GCF_000517625.1 (Euryarchaeota); 1 of 18 orthologous groups present.

- VirB11, Type IV secretion system ATPase VirB11/Archaellum biosynthesis ATPase ArlI/FlaI (COG0630): HALLA_RS01160 (WP_049951672.1, 645 aa), HALLA_RS12470 (WP_049953662.1, 557 aa)
Not found in this genome: VirB1 (COG6031), VirB2 (COG3838), VirB3 (COG3702), VirB4 (COG3451), VirB5 (COG6032), VirB6 (COG3704), VirB7 (COG6033), VirB8 (COG3736), VirB9 (COG3504), VirB10 (COG2948), VirD2 (COG3843), VirD4 (COG3505), VirJ (COG3946), TraF (COG4959), TrbD (COG5268), TrbF (COG3701), TrbL (COG3846)
